Organism: Triticum aestivum
Source: MapMan bin assignment (PLAZA 5.0)

Genes assigned to this bin (3):
- LOC123128888 (serine/threonine-protein kinase/endoribonuclease IRE1)
- LOC123139420 (serine/threonine-protein kinase/endoribonuclease IRE1)
- LOC123146026 (serine/threonine-protein kinase/endoribonuclease IRE1)

MapMan bin: Protein modification > phosphorylation > bifunctional protein kinase and mRNA endoribonuclease (IRE)
Identifier: 18.4.12
Parent bin: Protein modification > phosphorylation
